Organism: Athelia psychrophila. Proteins placed by automatic annotation (unreviewed entries).

Other members. Genes: FIBSPDRAFT_801990 (A0A165YH58), FIBSPDRAFT_1036076 (A0A166W9P9)

Pathway: protein sumoylation (protein modification) in Athelia psychrophila.
